Exiguobacterium acetylicum G1-33
================================

Carbohydrate-active enzymes of this genome, by CAZy family (locus or protein name [GenBank protein]).
Taxonomy ID: 41170
Lineage: cellular organisms; Bacteria; Bacillati; Bacillota; Bacilli; Caryophanales; Caryophanales incertae sedis; Caryophanales Family XII. Incertae Sedis; Exiguobacterium
Glycoside Hydrolases (GH) in 34 proteins; GlycosylTransferases (GT) in 27 proteins; Polysaccharide Lyases (PL) in 1 proteins; Carbohydrate Esterases (CE) in 4 proteins; Carbohydrate-Binding Modules (CBM) in 8 proteins

GH1
  QNN95_08830 [XGA93181.1]
  QNN95_14395 [XGA94260.1]
  QNN95_01925 [XGA94895.1]
  QNN95_08995 (BglA) [XGA93211.1]
GH3
  QNN95_06230 (NagZ) [XGA95708.1]
  QNN95_15855 [XGA94532.1]
  QNN95_05080 [XGA95481.1]
GH13
  QNN95_04140 [XGA95303.1]
  QNN95_05275 (AmyS) [XGA95517.1]
  QNN95_14270 (TreC) [XGA94236.1]
  QNN95_09480 [XGA93305.1]
  QNN95_13440 [XGA94072.1]
  QNN95_04670 [XGA95402.1]
  QNN95_01585 [XGA94829.1]
GH16+CBM4+CBM4+CBM4
  QNN95_01930 [XGA94896.1]
GH23
  QNN95_16275 [XGA96156.1]
GH31
  QNN95_06455 [XGA95751.1]
GH32
  QNN95_03920 [XGA95260.1]
GH36
  QNN95_02175 [XGA94944.1]
  QNN95_07105 [XGA96095.1]
GH42
  QNN95_02170 [XGA94943.1]
  QNN95_08740 [XGA93164.1]
GH57
  QNN95_04715 [XGA95410.1]
GH65
  QNN95_04150 [XGA95305.1]
GH70
  QNN95_13990 [XGA94180.1]
GH73
  QNN95_05140 [XGA95490.1]
  QNN95_13495 [XGA94083.1]
GH170
  QNN95_06615 [XGA95780.1]
GHnc
  QNN95_06470 [XGA95754.1]
GT2
  QNN95_04080 [XGA95292.1]
  QNN95_13280 [XGA94040.1]
  QNN95_04375 [XGA95348.1]
  QNN95_12240 [XGA93839.1]
  QNN95_13885 (fragment) [XGA94160.1]
  QNN95_06925 [XGA95838.1]
  QNN95_14945 [XGA94354.1]
  QNN95_11485 [XGA93690.1]
GT4
  QNN95_04390 [XGA95351.1]
  QNN95_06920 [XGA95837.1]
  QNN95_04385 [XGA95350.1]
  QNN95_13880 [XGA94159.1]
  QNN95_13590 [XGA94102.1]
  QNN95_13905 [XGA94164.1]
  QNN95_09705 (BshA) [XGA93348.1]
  QNN95_06885 [XGA95830.1]
  QNN95_01095 [XGA94732.1]
GT5
  QNN95_03740 (GlgA) [XGA95225.1]
GT26
  QNN95_15235 [XGA94412.1]
GT28
  QNN95_10600 (MurG) [XGA93522.1]
  QNN95_07505 [XGA95949.1]
GT35
  QNN95_03745 [XGA95226.1]
GT51
  QNN95_11950 [XGA93782.1]
  QNN95_09625 [XGA93334.1]
  QNN95_03725 [XGA95222.1]
GT119
  QNN95_10760 [XGA93552.1]
  QNN95_10990 [XGA93598.1]
PL9
  QNN95_08680 [XGA93152.1]
CE4
  QNN95_07510 [XGA95950.1]
  QNN95_02845 [XGA95070.1]
CE4+CBM50+CBM50
  QNN95_02765 [XGA95055.1]
CE9
  QNN95_02685 (NagA) [XGA95039.1]
CBM34+GH13
  QNN95_09230 [XGA93258.1]
  QNN95_04120 [XGA95300.1]
CBM41+CBM41+CBM48+GH13
  QNN95_04435 (PulA) [XGA95360.1]
CBM48+GH13
  QNN95_15050 (PulA) [XGA94375.1]
  QNN95_12090 (PulA) [XGA93810.1]